Organism: Chania multitudinisentens RB-25. Proteins placed by automatic annotation (unreviewed entries).

Member: mannonate dehydratase (EC 4.2.1.8). Genes: uxuA (Z042_03020, W0L4J3)
  D-mannonate = 2-dehydro-3-deoxy-D-gluconate + H2O [RHEA:20097]
Member: glucuronate isomerase (EC 5.3.1.12). Genes: uxaC (Z042_08890, W0LCN3)
  aldehydo-D-galacturonate = keto-D-tagaturonate [RHEA:27702]
  D-glucuronate = D-fructuronate [RHEA:13049]

Pathway: pentose and glucuronate interconversion (carbohydrate metabolism) in Chania multitudinisentens RB-25.
